Fatty acid beta-oxidation in Anopheles coluzzii

Class: Lipid metabolism. Proteins placed by automatic annotation (unreviewed entries).

Member: carnitine O-palmitoyltransferase (EC 2.3.1.21). Genes: ACON010164 (A0A6E8W1Q7)
  (R)-carnitine + hexadecanoyl-CoA = O-hexadecanoyl-(R)-carnitine + CoA [RHEA:12661]
Member: enoyl-CoA hydratase (EC 4.2.1.17); 3-hydroxyacyl-CoA dehydrogenase (EC 1.1.1.35); long-chain-3-hydroxyacyl-CoA dehydrogenase (EC 1.1.1.211). Genes: ACON007784 (A0A6E8VUR8)
  a (3S)-3-hydroxyacyl-CoA = a (2E)-enoyl-CoA + H2O [RHEA:16105]
  a (3S)-3-hydroxyacyl-CoA + NAD(+) = a 3-oxoacyl-CoA + NADH + H(+) [RHEA:22432]
  a 4-saturated-(3S)-3-hydroxyacyl-CoA = a (3E)-enoyl-CoA + H2O [RHEA:20724]
  (3S)-hydroxyhexadecanoyl-CoA + NAD(+) = 3-oxohexadecanoyl-CoA + NADH + H(+) [RHEA:31159]
  (3S)-hydroxydecanoyl-CoA + NAD(+) = 3-oxodecanoyl-CoA + NADH + H(+) [RHEA:31187]
  (3S)-hydroxyoctanoyl-CoA + NAD(+) = 3-oxooctanoyl-CoA + NADH + H(+) [RHEA:31195]
  (3S)-hydroxyhexadecanoyl-CoA = (2E)-hexadecenoyl-CoA + H2O [RHEA:31163]
  (3S)-3-hydroxydodecanoyl-CoA + NAD(+) = 3-oxododecanoyl-CoA + NADH + H(+) [RHEA:31179]
  (3S)-hydroxyoctanoyl-CoA = (2E)-octenoyl-CoA + H2O [RHEA:31199]
  (3S)-hydroxytetradecanoyl-CoA + NAD(+) = 3-oxotetradecanoyl-CoA + NADH + H(+) [RHEA:31167]
  (3S)-3-hydroxydodecanoyl-CoA = (2E)-dodecenoyl-CoA + H2O [RHEA:31075]
  a long-chain (3S)-3-hydroxy fatty acyl-CoA + NAD(+) = a long-chain 3-oxo-fatty acyl-CoA + NADH + H(+) [RHEA:52656]
  1'-[1,2-di-(9Z,12Z-octadecadienoyl)-sn-glycero-3-phospho]-3'-[1-(9Z,12Z-octadecadienoyl)-sn-glycero-3-phospho]-glycerol + (9Z)-octadecenoyl-CoA = 1'-[1,2-di-(9Z,12Z-octadecadienoyl)-sn-glycero-3-phospho]-3'-[1-(9Z,12Z-octadecadienoyl)-2-(9Z-octadecenoyl)-sn-glycero-3-phospho]-glycerol + CoA [RHEA:43676]
  1'-[1,2-di-(9Z,12Z-octadecadienoyl)-sn-glycero-3-phospho]-3'-[1-(9Z,12Z-octadecadienoyl)-sn-glycero-3-phospho]-glycerol + hexadecanoyl-CoA = 1'-[1,2-di-(9Z,12Z-octadecadienoyl)-sn-glycero-3-phospho]-3'-[1-(9Z,12Z-octadecadienoyl)-2-hexadecanoyl-sn-glycero-3-phospho]-glycerol + CoA [RHEA:43680]
  1'-[1,2-di-(9Z,12Z-octadecadienoyl)-sn-glycero-3-phospho]-3'-[1-(9Z,12Z-octadecadienoyl)-sn-glycero-3-phospho]-glycerol + (9Z,12Z)-octadecadienoyl-CoA = 1',3'-bis-[1,2-di-(9Z,12Z-octadecadienoyl)-sn-glycero-3-phospho]-glycerol + CoA [RHEA:43672]
Member. Genes: ACON008907 (A0A6E8VX95)
  4,8-dimethylnonanoyl-CoA + (R)-carnitine = O-4,8-dimethylnonanoyl-(R)-carnitine + CoA [RHEA:44860]
Member. Genes: ACON002661 (A0A6E8V5G1)
  (3E,5Z,8Z,11Z,14Z)-eicosapentaenoyl-CoA = (2E,4E,8Z,11Z,14Z)-eicosapentaenoyl-CoA [RHEA:45224]
  (3E,5Z)-octadienoyl-CoA = (2E,4E)-octadienoyl-CoA [RHEA:45244]
Other members. Genes: ACON008667 (A0A6E8VWM3)
